Protein lipoylation via endogenous pathway in Coptis chinensis

Class: Protein modification. Proteins placed by automatic annotation (unreviewed entries).

Sub-pathway: protein N(6)-(lipoyl)lysine from octanoyl-[acyl-carrier-protein]
Step 2 of 2: lipoyl synthase (EC 2.8.1.8). Genes: IFM89_004202 (A0A835HB68), IFM89_032723 (A0A835LPI4)
  [[Fe-S] cluster scaffold protein carrying a second [4Fe-4S](2+) cluster] + N(6)-octanoyl-L-lysyl-[protein] + 2 oxidized [2Fe-2S]-[ferredoxin] + 2 S-adenosyl-L-methionine + 4 H(+) = [[Fe-S] cluster scaffold protein] + N(6)-[(R)-dihydrolipoyl]-L-lysyl-[protein] + 4 Fe(3+) + 2 hydrogen sulfide + 2 5'-deoxyadenosine + 2 L-methionine + 2 reduced [2Fe-2S]-[ferredoxin] [RHEA:16585]

Not placed at a step:
Other members. Genes: IFM89_023975 (A0A835HN59), IFM89_023982 (A0A835HRP6), IFM89_017156 (A0A835HW06), IFM89_000065 (A0A835IHX0), IFM89_009688 (A0A835IL16), IFM89_009686 (A0A835IMH3)
